UDP-alpha-D-xylose biosynthesis in Microvirga aerophila

Class: Nucleotide-sugar biosynthesis. Proteins placed by automatic annotation (unreviewed entries).

Other members. Genes: MAE02_24710 (A0A512BSA2), MAE02_59790 (A0A512C252)
